Tetrahydrofolate interconversion in Scyliorhinus torazame

Class: One-carbon metabolism. Proteins placed by automatic annotation (unreviewed entries).

Member: glycine hydroxymethyltransferase (EC 2.1.2.1). Genes: scyTo_0020082 (A0A401PYM3)
  (6R)-5,10-methylene-5,6,7,8-tetrahydrofolate + glycine + H2O = (6S)-5,6,7,8-tetrahydrofolate + L-serine [RHEA:15481]
Member: methylenetetrahydrofolate reductase (NADPH) (EC 1.5.1.53); methylenetetrahydrofolate reductase [NAD(P)H] (EC 1.5.1.20). Genes: scyTo_0010460 (A0A401P6U6)
  (6S)-5-methyl-5,6,7,8-tetrahydrofolate + NADP(+) = (6R)-5,10-methylene-5,6,7,8-tetrahydrofolate + NADPH + H(+) [RHEA:19817]
Member: methenyltetrahydrofolate cyclohydrolase (EC 3.5.4.9); formate--tetrahydrofolate ligase (EC 6.3.4.3). Genes: scyTo_0017564 (A0A401PVN1)
  (6R)-5,10-methenyltetrahydrofolate + H2O = (6R)-10-formyltetrahydrofolate + H(+) [RHEA:23700]
  (6S)-5,6,7,8-tetrahydrofolate + formate + ATP = (6R)-10-formyltetrahydrofolate + ADP + phosphate [RHEA:20221]
Other members. Genes: Q9DEZ6, scyTo_0017565 (A0A401PVR8), scyTo_0020030 (A0A401PXH3)
